Coenzyme A biosynthesis in Halohasta litchfieldiae

Class: Cofactor biosynthesis. Proteins placed by automatic annotation (unreviewed entries).

Sub-pathway: CoA from (R)-pantothenate
Step 3 of 5: phosphopantothenoylcysteine decarboxylase (EC 4.1.1.36); phosphopantothenate--cysteine ligase (CTP) (EC 6.3.2.5). Genes: coaBC (SAMN05444271_105103, A0A1H6SK62)
  N-[(R)-4-phosphopantothenoyl]-L-cysteine + H(+) = (R)-4'-phosphopantetheine + CO2 [RHEA:16793]
  (R)-4'-phosphopantothenate + L-cysteine + CTP = N-[(R)-4-phosphopantothenoyl]-L-cysteine + CMP + diphosphate + H(+) [RHEA:19397]
Step 4 of 5: pantetheine-phosphate adenylyltransferase (EC 2.7.7.3). Genes: coaD (SAMN05444271_102139, A0A1H6RLF3)
  (R)-4'-phosphopantetheine + ATP + H(+) = 3'-dephospho-CoA + diphosphate [RHEA:19801]

Not placed at a step:
Member: 3-methyl-2-oxobutanoate hydroxymethyltransferase (EC 2.1.2.11). Genes: panB (SAMN05444271_11232, A0A1H6USF2)
  (6R)-5,10-methylene-5,6,7,8-tetrahydrofolate + 3-methyl-2-oxobutanoate + H2O = 2-dehydropantoate + (6S)-5,6,7,8-tetrahydrofolate [RHEA:11824]
Member: 4-phosphopantoate--beta-alanine ligase (EC 6.3.2.36). Genes: SAMN05444271_104106 (A0A1H6S4W8)
  (R)-4-phosphopantoate + beta-alanine + ATP = (R)-4'-phosphopantothenate + AMP + diphosphate + H(+) [RHEA:27930]
Member: pantoate kinase (EC 2.7.1.169). Genes: SAMN05444271_104107 (A0A1H6SAM8)
  (R)-pantoate + ATP = (R)-4-phosphopantoate + ADP + H(+) [RHEA:28246]
Member: GTP-dependent dephospho-CoA kinase (EC 2.7.1.237). Genes: SAMN05444271_10520 (A0A1H6SCU4)
  3'-dephospho-CoA + GTP = GDP + CoA + H(+) [RHEA:61156]
